Pathway: Phenylalanine, tyrosine and tryptophan biosynthesis - Alistipes finegoldii
KEGG pathway afd00400
Organism: Alistipes finegoldii (Prokaryotes > Bacteria > Bacteroidota > Alistipes)
Projected from a reference pathway through KEGG orthologs, so not all of it need apply to this organism.
Class: Metabolism > Amino acid metabolism

## Shikimate pathway, phosphoenolpyruvate + erythrose-4P => chorismate (module M00022, partly present)
Step 1: Phosphoenolpyruvate + D-Erythrose 4-phosphate => 2-Dehydro-3-deoxy-D-arabino-heptonate 7-phosphate. Reaction R01826. No gene is listed for this step.
Step 2: 2-Dehydro-3-deoxy-D-arabino-heptonate 7-phosphate => 3-Dehydroquinate. 2-Dehydro-3-deoxy-D-arabino-heptonate 7-phosphate <=> 3-Dehydroquinate + Orthophosphate (R03083, EC 4.2.3.4). Catalysed by 3-dehydroquinate synthase: Alfi_2514.
Step 3: 3-Dehydroquinate <=> 3-Dehydroshikimate. 3-Dehydroquinate <=> 3-Dehydroshikimate + H2O (R03084, EC 4.2.1.10). Catalysed by 3-dehydroquinate dehydratase II: Alfi_0126.
Step 4: 3-Dehydroshikimate <=> Shikimate. Reaction R02413. No gene is listed for this step.
Step 5: Shikimate => Shikimate 3-phosphate. ATP + Shikimate <=> ADP + Shikimate 3-phosphate (R02412, EC 2.7.1.71). Catalysed by shikimate kinase: Alfi_2879.
Step 6: Shikimate 3-phosphate <=> 5-O-(1-Carboxyvinyl)-3-phosphoshikimate. Phosphoenolpyruvate + Shikimate 3-phosphate <=> Orthophosphate + 5-O-(1-Carboxyvinyl)-3-phosphoshikimate (R03460, EC 2.5.1.19). Catalysed by 3-phosphoshikimate 1-carboxyvinyltransferase: Alfi_0170.
Step 7: 5-O-(1-Carboxyvinyl)-3-phosphoshikimate => Chorismate. 5-O-(1-Carboxyvinyl)-3-phosphoshikimate <=> Chorismate + Orthophosphate (R01714, EC 4.2.3.5). Catalysed by chorismate synthase: Alfi_0171.

## Phenylalanine biosynthesis, chorismate => phenylpyruvate => phenylalanine (module M00024, partly present)
Step 1: Chorismate <=> Prephenate (R01715, EC 5.4.99.5). Catalysed by chorismate mutase: Alfi_1184.
Step 2: Prephenate => Phenylpyruvate. Prephenate <=> Phenylpyruvate + H2O + CO2 (R01373, EC 4.2.1.51). Catalysed by prephenate dehydratase: Alfi_1183.
Step 3: Phenylpyruvate <=> L-Phenylalanine. L-Phenylalanine + 2-Oxoglutarate <=> Phenylpyruvate + L-Glutamate (R00694, EC 2.6.1.1, 2.6.1.9). Catalysed by aspartate aminotransferase: Alfi_2055; histidinol-phosphate aminotransferase: Alfi_2980.

## Tyrosine biosynthesis, chorismate => HPP => tyrosine (module M00025, partly present)
Step 1: Chorismate <=> Prephenate. Reaction R01715 (Alfi_1184), as in step 1 of module M00024.
Step 2: Prephenate <=> 3-(4-Hydroxyphenyl)pyruvate. Prephenate + NAD+ <=> 3-(4-Hydroxyphenyl)pyruvate + CO2 + NADH + H+ (R01728, EC 1.3.1.12). Catalysed by prephenate dehydrogenase: Alfi_0257.
Step 3: 3-(4-Hydroxyphenyl)pyruvate <=> L-Tyrosine. L-Tyrosine + 2-Oxoglutarate <=> 3-(4-Hydroxyphenyl)pyruvate + L-Glutamate (R00734, EC 2.6.1.1, 2.6.1.9). Catalysed by aspartate aminotransferase: Alfi_2055; histidinol-phosphate aminotransferase: Alfi_2980.

## Further reactions
- Indoleglycerol phosphate <=> L-Tryptophan. L-Serine + Indoleglycerol phosphate <=> L-Tryptophan + D-Glyceraldehyde 3-phosphate + H2O (R02722, EC 4.2.1.20). Catalysed by tryptophan synthase beta chain: Alfi_3176.
- L-Arogenate => L-Phenylalanine. L-Arogenate <=> L-Phenylalanine + H2O + CO2 (R00691, EC 4.2.1.51). Catalysed by prephenate dehydratase: Alfi_1183.
- Indoleglycerol phosphate <=> Indole. Indoleglycerol phosphate <=> Indole + D-Glyceraldehyde 3-phosphate (R02340, EC 4.2.1.20). Catalysed by tryptophan synthase beta chain: Alfi_3176.
- Indole => L-Tryptophan. L-Serine + Indole <=> L-Tryptophan + H2O (R00674, EC 4.2.1.20). Catalysed by tryptophan synthase beta chain: Alfi_3176.
